Pathway: Oxytocin signaling pathway - Desmodus rotundus (common vampire bat)
KEGG pathway dro04921
Organism: Desmodus rotundus (common vampire bat) (Eukaryotes > Animals > Mammals > Chiroptera)
Derived from the reference map by orthology, which does not show that the pathway is active here.
Class: Organismal Systems > Endocrine system

[Interactions and regulation (reference wiring, genes placed by orthology)]
  MAP2K5 activates MAPK7 by phosphorylation.
  MAPK7 induces expression of PTGS2, MEF2C, JUN, CCND1, FOS and ELK1.
  112303674 [OXT] activates OXTR.
  OXTR activates 112300359 [GNAQ], GNAS/112303827 [GNAS], GNAI1 group (GNAI1, GNAI2, GNAI3, GNAO1) and CACNA1C group (CACNA1C, CACNA1D, CACNA1F, CACNA1S, CACNB1, CACNB2, CACNB3, CACNB4, CACNA2D1, CACNA2D2, CACNA2D3, CACNA2D4, CACNG1, CACNG2, CACNG3, CACNG4, CACNG5, CACNG6, CACNG7, CACNG8).
  OXTR indirectly activates RHOA/112307557 [RHOA].
  112300359 [GNAQ] activates HRAS group (HRAS, KRAS, NRAS, 112304041 [KRAS]) and PLCB4 group (PLCB4, PLCB1, PLCB2, PLCB3).
  112300359 [GNAQ] inhibits KCNJ2/KCNJ12/KCNJ14.
  HRAS group activates RAF1.
  RAF1 activates MAP2K1/MAP2K2 by phosphorylation.
  MAP2K1/MAP2K2 activates MAPK1/MAPK3 by phosphorylation.
  MAPK1/MAPK3 activates PLA2G4A group (PLA2G4A, PLA2G4D, PLA2G4E, PLA2G4F) by phosphorylation.
  MAPK1/MAPK3 induces expression of PTGS2, MEF2C, JUN, CCND1, FOS and ELK1.
  PLA2G4A group activates Arachidonate.
  PLCB4 group activates Diacylglycerol and D-myo-Inositol 1,4,5-trisphosphate.
  D-myo-Inositol 1,4,5-trisphosphate activates ITPR1/ITPR2/ITPR3.
  Diacylglycerol activates PRKCA/PRKCB/PRKCG.
  PRKCA/PRKCB/PRKCG activates CD38 and EEF2K.
  PRKCA/PRKCB/PRKCG activates RAF1 by phosphorylation.
  CD38 activates Cyclic ADP-ribose.
  Cyclic ADP-ribose activates TRPM2 and RYR1/RYR2/RYR3.
  EEF2K inhibits EEF2 by phosphorylation.
  RHOA/112307557 [RHOA] activates ROCK1/ROCK2.
  ROCK1/ROCK2 inhibits PPP1CB group (PPP1CB, PPP1CC, PPP1CA, PPP1R12A, PPP1R12B, PPP1R12C) by phosphorylation.
  PPP1CB group activates MYL6/MYL6B/MYL9 by dephosphorylation.
  GNAI1 group activates KCNJ3 group (KCNJ3, KCNJ6, KCNJ9, KCNJ5, 112322196 [KCNJ3]).
  GNAI1 group inhibits ADCY1 group (ADCY1, ADCY2, ADCY3, ADCY4, ADCY5, ADCY6, ADCY7, ADCY8, ADCY9).
  GNAI1 group indirectly activates PLCB4 group, PIK3CG/PIK3R5/PIK3R6 and SRC.
  ADCY1 group activates 3',5'-Cyclic AMP.
  3',5'-Cyclic AMP activates PRKACA/PRKACB.
  PIK3CG/PIK3R5/PIK3R6 indirectly activates EGFR.
  EGFR indirectly activates MAPK1/MAPK3.
  MAPK1/MAPK3 induces expression of CDKN1A.
  PLCB4 group indirectly activates EGFR.
  SRC indirectly activates EGFR.
  GNAS/112303827 [GNAS] activates ADCY1 group.
  Calcium cation activates PRKCA/PRKCB/PRKCG and CALM2 group (CALM2, CALML6, CALM1, CALML4, CALM3, CALML3, 112301078 [CALM], 112321120 [CALM]).
  CALM2 group activates PPP3CC group (PPP3CC, PPP3CB, PPP3CA, PPP3R1, PPP3R2), CAMKK2, CAMK1G group (CAMK1G, CAMK1, CAMK1D, CAMK2G, CAMK2B, CAMK2D, CAMK2A, CAMK4) and MYLK3 group (MYLK3, MYLK4, MYLK2, MYLK).
  PPP3CC group activates NFATC1 group (NFATC1, NFATC2, NFATC3, NFATC4) by dephosphorylation.
  NFATC1 group induces expression of PTGS2, RGS2 and RCAN1.
  CAMK1G group activates NOS3.
  NOS3 activates Nitric oxide.
  Nitric oxide activates GUCY1A1/GUCY1A2/GUCY1B1.
  GUCY1A1/GUCY1A2/GUCY1B1 activates 3',5'-Cyclic GMP.
  CAMKK2 activates PRKAA2 group (PRKAA2, PRKAA1, PRKAB1, PRKAB2, PRKAG3, PRKAG2, PRKAG1).
  MYLK3 group activates MYL6/MYL6B/MYL9 by phosphorylation.
  NPPA activates NPR1/NPR2.
  NPR1/NPR2 activates 3',5'-Cyclic GMP.
  ACTG1/ACTB binds MYL6/MYL6B/MYL9.

[Genes]
  MYLK3 (112296778): myosin light chain kinase 3 [K00907; EC 2.7.11.18]
  MYLK4 (112297606): myosin light chain kinase family member 4 [K00907; EC 2.7.11.18]
  MYLK2 (112303707): myosin light chain kinase 2, skeletal/cardiac muscle [K00907; EC 2.7.11.18]
  MYLK (112320512): myosin light chain kinase, smooth muscle isoform X1 [K00907; EC 2.7.11.18]
  CD38 (112316692): ADP-ribosyl cyclase/cyclic ADP-ribose hydrolase 1 [K01242; EC 3.2.2.6, 2.4.99.20]
  CALM2 (112297939): calmodulin-2 [K02183]
  CALML6 (112299615): calmodulin-like protein 6 [K02183]
  112301078: calmodulin-beta-like [K02183]
  CALM1 (112311250): calmodulin-1 [K02183]
  CALML4 (112311702): LOW QUALITY PROTEIN: calmodulin-like protein 4 [K02183]
  CALM3 (112312926): calmodulin-3 [K02183]
  112321120: calmodulin-like [K02183]
  CALML3 (112322988): calmodulin-like protein 3 [K02183]
  PRKCA (112316515): protein kinase C alpha type [K02677; EC 2.7.11.13]
  HRAS (112317099): GTPase HRas isoform X1 [K02833]
  EEF2 (112312389): elongation factor 2 [K03234]
  OXTR (112301287): oxytocin receptor [K04229]
  PRKACA (112301523): cAMP-dependent protein kinase catalytic subunit alpha [K04345; EC 2.7.11.11]
  PRKACB (112309395): cAMP-dependent protein kinase catalytic subunit beta [K04345; EC 2.7.11.11]
  PPP3CC (112305248): serine/threonine-protein phosphatase 2B catalytic subunit gamma isoform isoform X1 [K04348; EC 3.1.3.16]
  PPP3CB (112305449): serine/threonine-protein phosphatase 2B catalytic subunit beta isoform isoform X1 [K04348; EC 3.1.3.16]
  PPP3CA (112317863): serine/threonine-protein phosphatase 2B catalytic subunit alpha isoform [K04348; EC 3.1.3.16]
  EGFR (112306912): epidermal growth factor receptor [K04361; EC 2.7.10.1]
  RAF1 (112301126): RAF proto-oncogene serine/threonine-protein kinase isoform X1 [K04366; EC 2.7.11.1]
  MAP2K1 (112311345): dual specificity mitogen-activated protein kinase kinase 1 [K04368; EC 2.7.12.2]
  MAP2K2 (112312483): dual specificity mitogen-activated protein kinase kinase 2 [K04369; EC 2.7.12.2]
  MAPK1 (112301746): mitogen-activated protein kinase 1 [K04371; EC 2.7.11.24]
  MAPK3 (112304801): mitogen-activated protein kinase 3 [K04371; EC 2.7.11.24]
  ELK1 (112322485): ETS domain-containing protein Elk-1 [K04375]
  FOS (112311412): proto-oncogene c-Fos [K04379]
  NFATC1 (112322654): nuclear factor of activated T-cells, cytoplasmic 1 [K04446]
  JUN (112314642): LOW QUALITY PROTEIN: transcription factor AP-1 [K04448]
  MEF2C (112307451): myocyte-specific enhancer factor 2C isoform X1 [K04454]
  MAP2K5 (112311249): dual specificity mitogen-activated protein kinase kinase 5 isoform X1 [K04463; EC 2.7.12.2]
  MAPK7 (112308530): mitogen-activated protein kinase 7 [K04464; EC 2.7.11.24]
  CCND1 (112317273): G1/S-specific cyclin-D1 [K04503]
  112307557: transforming protein RhoA-like isoform X1 [K04513]
  RHOA (112309492): transforming protein RhoA [K04513]
  ROCK1 (112322916): rho-associated protein kinase 1 isoform X1 [K04514; EC 2.7.11.39]
  CAMK2G (112305463): calcium/calmodulin-dependent protein kinase type II subunit gamma [K04515; EC 2.7.11.17]
  CAMK2B (112306861): calcium/calmodulin-dependent protein kinase type II subunit beta isoform X1 [K04515; EC 2.7.11.17]
  CAMK2D (112312435): calcium/calmodulin-dependent protein kinase type II subunit delta isoform X1 [K04515; EC 2.7.11.17]
  CAMK2A (112319561): calcium/calmodulin-dependent protein kinase type II subunit alpha isoform X1 [K04515; EC 2.7.11.17]
  GNAO1 (112296672): guanine nucleotide-binding protein G(o) subunit alpha isoform X1 [K04534]
  GNAI1 (112303430): guanine nucleotide-binding protein G(i) subunit alpha-1 [K04630]
  GNAI2 (112309828): guanine nucleotide-binding protein G(i) subunit alpha-2 [K04630]
  GNAI3 (112313520): guanine nucleotide-binding protein G(k) subunit alpha [K04630]
  GNAS (112303826): guanine nucleotide-binding protein G(s) subunit alpha isoforms XLas isoform X1 [K04632]
  112303827: neuroendocrine secretory protein 55-like [K04632]
  112300359: guanine nucleotide-binding protein G(q) subunit alpha [K04634]
  CACNA1C (112309331): voltage-dependent L-type calcium channel subunit alpha-1C isoform X1 [K04850]
  CACNA1D (112301160): voltage-dependent L-type calcium channel subunit alpha-1D isoform X1 [K04851]
  CACNA1F (112322357): voltage-dependent L-type calcium channel subunit alpha-1F [K04853]
  CACNA1S (112318756): voltage-dependent L-type calcium channel subunit alpha-1S [K04857]
  CACNA2D1 (112303467): voltage-dependent calcium channel subunit alpha-2/delta-1 [K04858]
  CACNA2D2 (112309612): voltage-dependent calcium channel subunit alpha-2/delta-2 isoform X1 [K04859]
  CACNA2D3 (112301237): voltage-dependent calcium channel subunit alpha-2/delta-3 [K04860]
  CACNA2D4 (112300270): voltage-dependent calcium channel subunit alpha-2/delta-4 [K04861]
  CACNB1 (112316240): voltage-dependent L-type calcium channel subunit beta-1 isoform X1 [K04862]
  CACNB2 (112318863): voltage-dependent L-type calcium channel subunit beta-2 isoform X1 [K04863]
  CACNB3 (112318438): voltage-dependent L-type calcium channel subunit beta-3 isoform X1 [K04864]
  CACNB4 (112312991): voltage-dependent L-type calcium channel subunit beta-4 isoform X1 [K04865]
  CACNG1 (112316564): voltage-dependent calcium channel gamma-1 subunit [K04866]
  CACNG2 (112321939): voltage-dependent calcium channel gamma-2 subunit [K04867]
  CACNG3 (112304840): voltage-dependent calcium channel gamma-3 subunit [K04868]
  CACNG4 (112316539): voltage-dependent calcium channel gamma-4 subunit [K04869]
  CACNG5 (112316445): voltage-dependent calcium channel gamma-5 subunit [K04870]
  CACNG6 (112321291): voltage-dependent calcium channel gamma-6 subunit isoform X1 [K04871]
  CACNG7 (112321284): voltage-dependent calcium channel gamma-7 subunit [K04872]
  CACNG8 (112321273): voltage-dependent calcium channel gamma-8 subunit [K04873]
  ITPR1 (112309625): inositol 1,4,5-trisphosphate receptor type 1 [K04958]
  ITPR2 (112318382): LOW QUALITY PROTEIN: inositol 1,4,5-trisphosphate receptor type 2 [K04959]
  ITPR3 (112302101): inositol 1,4,5-trisphosphate receptor type 3 [K04960]
  RYR1 (112319987): LOW QUALITY PROTEIN: ryanodine receptor 1 [K04961]
  RYR2 (112306096): ryanodine receptor 2 [K04962]
  RYR3 (112311484): ryanodine receptor 3 isoform X1 [K04963]
  TRPM2 (112308924): transient receptor potential cation channel subfamily M member 2 [K04977; EC 3.6.1.13]
  KCNJ2 (112316283): inward rectifier potassium channel 2 [K04996]
  112322196: G protein-activated inward rectifier potassium channel 1-like [K04997]
  KCNJ3 (112322197): G protein-activated inward rectifier potassium channel 1 [K04997]
  KCNJ5 (112301883): G protein-activated inward rectifier potassium channel 4 [K04999]
  KCNJ6 (112308814): G protein-activated inward rectifier potassium channel 2 [K05000]
  KCNJ9 (112317723): G protein-activated inward rectifier potassium channel 3 [K05002]
  KCNJ12 (112308851): potassium inwardly-rectifying channel subfamily J member 12/18 [K05005]
  KCNJ14 (112310215): potassium inwardly-rectifying channel subfamily J member 14 [K05007]
  112303674: oxytocin-neurophysin 1 [K05243]
  ACTG1 (112298712): actin, cytoplasmic 2 [K05692]
  ACTB (112319437): actin, cytoplasmic 1 [K05692]
  SRC (112303920): proto-oncogene tyrosine-protein kinase Src [K05704; EC 2.7.10.2]
  PLCB4 (112304122): 1-phosphatidylinositol 4,5-bisphosphate phosphodiesterase beta-4 isoform X1 [K05858; EC 3.1.4.11]
  PLCB1 (112304255): 1-phosphatidylinositol 4,5-bisphosphate phosphodiesterase beta-1 isoform X1 [K05858; EC 3.1.4.11]
  PLCB2 (112311437): 1-phosphatidylinositol 4,5-bisphosphate phosphodiesterase beta-2 isoform X1 [K05858; EC 3.1.4.11]
  PLCB3 (112317151): 1-phosphatidylinositol 4,5-bisphosphate phosphodiesterase beta-3 [K05858; EC 3.1.4.11]
  CAMK4 (112307173): calcium/calmodulin-dependent protein kinase type IV [K05869; EC 2.7.11.17]
  PPP3R1 (112297858): calcineurin subunit B type 1 [K06268]
  PPP3R2 (112304508): calcineurin subunit B type 2 [K06268]
  PPP1CB (112297802): serine/threonine-protein phosphatase PP1-beta catalytic subunit [K06269; EC 3.1.3.16]
  PPP1CC (112310655): serine/threonine-protein phosphatase PP1-gamma catalytic subunit [K06269; EC 3.1.3.16]
  PPP1CA (112317227): serine/threonine-protein phosphatase PP1-alpha catalytic subunit [K06269; EC 3.1.3.16]
  PPP1R12A (112322163): protein phosphatase 1 regulatory subunit 12A isoform X1 [K06270]
  CDKN1A (112302262): cyclin-dependent kinase inhibitor 1 [K06625]
  PRKAA2 (112314641): 5'-AMP-activated protein kinase catalytic subunit alpha-2 [K07198; EC 2.7.11.31]
  PRKAA1 (112321079): 5'-AMP-activated protein kinase catalytic subunit alpha-1 isoform X1 [K07198; EC 2.7.11.31]
  PRKAB1 (112310730): 5'-AMP-activated protein kinase subunit beta-1 isoform X1 [K07199]
  PRKAB2 (112317360): 5'-AMP-activated protein kinase subunit beta-2 isoform X1 [K07199]
  PRKAG3 (112307817): 5'-AMP-activated protein kinase subunit gamma-3 isoform X1 [K07200]
  PRKAG2 (112308274): 5'-AMP-activated protein kinase subunit gamma-2 isoform X1 [K07200]
  PRKAG1 (112318467): 5'-AMP-activated protein kinase subunit gamma-1 [K07200]
  CAMKK2 (112310895): calcium/calmodulin-dependent protein kinase kinase 2 isoform X1 [K07359; EC 2.7.11.17]
  112304041: GTPase KRas [K07827]
  KRAS (112318275): LOW QUALITY PROTEIN: GTPase KRas [K07827]
  NRAS (112313707): GTPase NRas [K07828]
  ADCY1 (112306844): adenylate cyclase type 1 [K08041; EC 4.6.1.1]
  ADCY2 (112321008): adenylate cyclase type 2 [K08042; EC 4.6.1.1]
  ADCY3 (112297750): adenylate cyclase type 3 [K08043; EC 4.6.1.1]
  ADCY4 (112300586): adenylate cyclase type 4 [K08044; EC 4.6.1.1]
  ADCY5 (112320488): adenylate cyclase type 5 [K08045; EC 4.6.1.1]
  ADCY6 (112318673): adenylate cyclase type 6 isoform X1 [K08046; EC 4.6.1.1]
  ADCY7 (112296774): adenylate cyclase type 7 [K08047; EC 4.6.1.1]
  ADCY8 (112315487): adenylate cyclase type 8 isoform X1 [K08048; EC 4.6.1.1]
  ADCY9 (112298360): adenylate cyclase type 9 [K08049; EC 4.6.1.1]
  EEF2K (112304898): eukaryotic elongation factor 2 kinase isoform X1 [K08292; EC 2.7.11.20]
  CAMK1G (112296400): calcium/calmodulin-dependent protein kinase type 1G [K08794; EC 2.7.11.17]
  CAMK1 (112301212): calcium/calmodulin-dependent protein kinase type 1 isoform X1 [K08794; EC 2.7.11.17]
  CAMK1D (112322693): calcium/calmodulin-dependent protein kinase type 1D [K08794; EC 2.7.11.17]
  PTGS2 (112296707): prostaglandin G/H synthase 2 [K11987; EC 1.14.99.1]
  GUCY1A1 (112312473): guanylate cyclase soluble subunit alpha-1 [K12318; EC 4.6.1.2]
  GUCY1A2 (112314356): guanylate cyclase soluble subunit alpha-2 [K12318; EC 4.6.1.2]
  GUCY1B1 (112312386): guanylate cyclase soluble subunit beta-1 isoform X1 [K12319; EC 4.6.1.2]
  NPR1 (112315464): atrial natriuretic peptide receptor 1 [K12323; EC 4.6.1.2]
  NPR2 (112304548): atrial natriuretic peptide receptor 2 isoform X1 [K12324; EC 4.6.1.2]
  PPP1R12B (112318742): protein phosphatase 1 regulatory subunit 12B isoform X1 [K12329]
  NPPA (112299659): natriuretic peptides A [K12334]
  MYL6 (112318961): myosin light polypeptide 6 isoform X1 [K12751]
  MYL6B (112318962): myosin light chain 6B [K12751]
  MYL9 (112303838): myosin regulatory light polypeptide 9 [K12755]
  NOS3 (112308288): nitric oxide synthase, endothelial isoform X1 [K13242; EC 1.14.13.39]
  PLA2G4A (112296687): cytosolic phospholipase A2 isoform X1 [K16342; EC 3.1.1.4]
  PLA2G4D (112311060): cytosolic phospholipase A2 delta [K16342; EC 3.1.1.4]
  PLA2G4E (112311538): cytosolic phospholipase A2 epsilon [K16342; EC 3.1.1.4]
  PLA2G4F (112311539): cytosolic phospholipase A2 zeta [K16342; EC 3.1.1.4]
  NFATC2 (112303992): nuclear factor of activated T-cells, cytoplasmic 2 [K17332]
  NFATC3 (112300806): nuclear factor of activated T-cells, cytoplasmic 3 isoform X1 [K17333]
  NFATC4 (112300562): nuclear factor of activated T-cells, cytoplasmic 4 isoform X1 [K17334]
  ROCK2 (112297718): rho-associated protein kinase 2 isoform X1 [K17388; EC 2.7.11.39]
  PPP1R12C (112314020): protein phosphatase 1 regulatory subunit 12C [K17457]
  RCAN1 (112305644): calcipressin-1 [K17901]
  RGS2 (112318831): regulator of G-protein signaling 2 [K18154]
  PRKCB (112304830): protein kinase C beta type [K19662; EC 2.7.11.13]
  PRKCG (112321262): protein kinase C gamma type [K19663; EC 2.7.11.13]
  PIK3CG (112303039): phosphatidylinositol 4,5-bisphosphate 3-kinase catalytic subunit gamma isoform [K21289; EC 2.7.1.153]
  PIK3R5 (112308643): phosphoinositide 3-kinase regulatory subunit 5 [K21290]
  PIK3R6 (112308895): phosphoinositide 3-kinase regulatory subunit 6 [K21290]
